Dafachronic acid biosynthesis in Jacana jacana

Class: Steroid hormone biosynthesis. Proteins placed by automatic annotation (unreviewed entries).

Member: cholesterol 7-desaturase (EC 1.14.19.21). Genes: Daf36 (JACJAC_R05896, A0A7L2Y825)
  cholesterol + NADPH + O2 + H(+) = 7-dehydrocholesterol + NADP(+) + 2 H2O [RHEA:45024]
  cholesterol + NADH + O2 + H(+) = 7-dehydrocholesterol + NAD(+) + 2 H2O [RHEA:51644]
